A KEGG organism pathway
Organism: Paenibacillus bovis (Prokaryotes > Bacteria > Bacilli > Paenibacillus)
The steps and any description are KEGG's general ones. This genome's genes are matched to them by orthology.

Interactions and regulation (reference wiring, genes placed by orthology):
  AR543_19440 [ptsI]/AR543_17585 [ptsI] activates AR543_13100 [ptsH]/AR543_17530 [ptsH]/AR543_19445 [ptsH] by phosphorylation.
  AR543_13100 [ptsH]/AR543_17530 [ptsH]/AR543_19445 [ptsH] activates AR543_03860 [crr], AR543_00725 [nagE], AR543_09595 [scrA]/AR543_05820 [scrA], AR543_02330 [bglF] group (AR543_02330 [bglF], AR543_09995 [bglF], AR543_12795 [bglF], AR543_15415 [bglF]), the complex of AR543_06660 [treB] + AR543_03860 [crr], AR543_04660 [mtlA], AR543_17590 [ptsG]/AR543_19450 [ptsG] and AR543_12235 [manP] by phosphorylation.
  AR543_03860 [crr] is linked to D-Glucose 6-phosphate (relation type not given).
  AR543_17590 [ptsG]/AR543_19450 [ptsG] is linked to D-Glucose 6-phosphate (relation type not given).
  AR543_00725 [nagE] is linked to N-Acetyl-D-glucosamine 6-phosphate (relation type not given).
  AR543_03860 [crr] is linked to Maltose 6'-phosphate/D-Glucose 6-phosphate (relation type not given).
  AR543_02330 [bglF] group is linked to Arbutin 6-phosphate/Salicin 6-phosphate (relation type not given).
  AR543_09595 [scrA]/AR543_05820 [scrA] is linked to Sucrose 6-phosphate (relation type not given).
  AR543_03860 [crr] is linked to Arbutin 6-phosphate/Salicin 6-phosphate/6-Phospho-beta-D-glucosyl-(1,4)-D-glucose (relation type not given).
  AR543_03860 [crr] is linked to N-Acetylmuramic acid 6-phosphate (relation type not given).
  The complex of AR543_06660 [treB] + AR543_03860 [crr] is linked to alpha,alpha'-Trehalose 6-phosphate (relation type not given).
  AR543_12235 [manP] activates D-Mannose 6-phosphate by phosphorylation.
  AR543_04660 [mtlA] is linked to D-Mannitol 1-phosphate (relation type not given).
  AR543_13100 [ptsH]/AR543_17530 [ptsH]/AR543_19445 [ptsH] activates AR543_10180 [fruA]/AR543_10150 [fruA]/AR543_10185 [fruB] by phosphorylation.
  D-Glucose is linked to AR543_03860 [crr] (relation type not given).
  AR543_10145 [fruK] is linked to beta-D-Fructose 1,6-bisphosphate (relation type not given).
  N-Acetyl-D-glucosamine is linked to AR543_00725 [nagE] (relation type not given).
  Maltose/D-Glucose is linked to AR543_03860 [crr] (relation type not given).
  D-Glucose/D-Glucoside is linked to AR543_17590 [ptsG]/AR543_19450 [ptsG] (relation type not given).
  Sucrose is linked to AR543_09595 [scrA]/AR543_05820 [scrA] (relation type not given).
  Arbutin/Salicin is linked to AR543_02330 [bglF] group (relation type not given).
  Arbutin/Salicin/Cellobiose is linked to AR543_03860 [crr] (relation type not given).
  alpha,alpha-Trehalose is linked to the complex of AR543_06660 [treB] + AR543_03860 [crr] (relation type not given).
  N-Acetylmuramate is linked to AR543_03860 [crr] (relation type not given).
  Mannitol is linked to AR543_04660 [mtlA] (relation type not given).
  D-Mannose activates AR543_12235 [manP] by phosphorylation.

Genes:
  AR543_19440: phosphoenolpyruvate--protein phosphotransferase [K08483; EC 2.7.3.9]
  AR543_17585: phosphoenolpyruvate--protein phosphotransferase [K08483; EC 2.7.3.9]
  AR543_13100: hypothetical protein [K02784]
  AR543_17530: PTS sugar transporter [K02784]
  AR543_19445: PTS maltose transporter subunit IIBC [K02784]
  AR543_17590: PTS glucose transporter subunit IIA [K20118; EC 2.7.1.199]
  AR543_19450: PTS glucose transporter subunit IICBA [K20118; EC 2.7.1.199]
  AR543_03860: PTS glucose transporter subunit IIA [K02777; EC 2.7.1.-]
  AR543_00725: PTS sugar transporter [K02804; EC 2.7.1.193]
  AR543_09595: hypothetical protein [K02810; EC 2.7.1.211]
  AR543_05820: PTS sugar transporter subunit IIA [K02810; EC 2.7.1.211]
  AR543_02330: PTS beta-glucoside transporter subunit EIIBCA [K02757; EC 2.7.1.-]
  AR543_09995: PTS beta-glucoside transporter subunit IIABC [K02757; EC 2.7.1.-]
  AR543_12795: PTS beta-glucoside transporter subunit EIIBCA [K02757; EC 2.7.1.-]
  AR543_15415: PTS beta-glucoside transporter subunit IIABC [K02757; EC 2.7.1.-]
  AR543_06660: PTS beta-glucoside transporter subunit EIIBCA [K02819; EC 2.7.1.201]
  AR543_12235: PTS mannose transporter subunit IIABC [K25814; EC 2.7.1.191]
  AR543_04660: PTS mannitol transporter subunit IICBA [K02800; EC 2.7.1.197]
  AR543_10180: PTS fructose transporter subunit IIBC [K02770; EC 2.7.1.202]
  AR543_10150: PTS fructose transporter subunit IIC [K02770; EC 2.7.1.202]
  AR543_10185: PTS fructose transporter subunit IIA [K02768; EC 2.7.1.202]
  AR543_10145: 1-phosphofructokinase [K00882; EC 2.7.1.56]

This pathway is Phosphotransferase system (PTS) - Paenibacillus bovis.
KEGG pathway pbv02060
Class: Environmental Information Processing > Membrane transport
